EMBL GEMs Brevundimonas viscosa CGMCC 1 10683: Nucleotide Metabolism
Organism: Brevundimonas viscosa CGMCC 1 10683
3 reactions and 3 genes.
The model file names no subsystems; reactions are grouped by the subsystem or pathway that their identifiers have in BiGG, VMH, KEGG or MetaCyc, so a group may be only a fragment of its pathway.

1. Adenylate kinase (Inorganic triphosphate) (ADK2), EC 2.7.4.3
   AMP + Inorganic triphosphate <-> ADP + Diphosphate  (cytosol)
   Genes: WP_092309800.1

2. CTP synthase  NH3 (CTPS1), EC 6.3.4.2
   ATP + Ammonium + UTP -> ADP + CTP + 2 H+ + Phosphate  (cytosol)
   Genes: WP_092310593.1

3. 5-Methylcytosine aminohydrolase (MCSNAH), EC 3.5.4.1
   H+ + H2O + 5-Methylcytosine <-> Ammonium + Thymine  (cytosol)
   Genes: WP_092307876.1

Genes: WP_092309800.1, WP_092310593.1, WP_092307876.1